Glycine, serine and threonine metabolism - Enterobacter mori
KEGG pathway emor00260
Organism: Enterobacter mori (Prokaryotes > Bacteria > Enterobacteria > Enterobacter)
Genes are placed on KEGG's reference pathway by orthology. The organism may not use every step.
Class: Metabolism > Amino acid metabolism

[Threonine biosynthesis, aspartate => homoserine => threonine (module M00018, complete in this genome)]
(1) L-Aspartate => 4-Phospho-L-aspartate. ATP + L-Aspartate <=> ADP + 4-Phospho-L-aspartate (R00480, EC 2.7.2.4). Catalysed by aspartate kinase: lysC (L6Y89_01260); bifunctional aspartokinase / homoserine dehydrogenase 1: thrA (L6Y89_03165); bifunctional aspartokinase / homoserine dehydrogenase 2: L6Y89_21695.
(2) 4-Phospho-L-aspartate => L-Aspartate 4-semialdehyde. L-Aspartate 4-semialdehyde + Orthophosphate + NADP+ <=> 4-Phospho-L-aspartate + NADPH + H+ (R02291, EC 1.2.1.11). Catalysed by aspartate-semialdehyde dehydrogenase: asd (L6Y89_20675).
(3) L-Aspartate 4-semialdehyde <=> L-Homoserine. L-Homoserine + NAD+ <=> L-Aspartate 4-semialdehyde + NADH + H+ (R01773, EC 1.1.1.3). Catalysed by bifunctional aspartokinase / homoserine dehydrogenase 1: thrA; bifunctional aspartokinase / homoserine dehydrogenase 2: L6Y89_21695. Alternatively: L-Homoserine + NADP+ <=> L-Aspartate 4-semialdehyde + NADPH + H+ (R01775, EC 1.1.1.3). Catalysed by bifunctional aspartokinase / homoserine dehydrogenase 1: thrA; bifunctional aspartokinase / homoserine dehydrogenase 2: L6Y89_21695.
(4) L-Homoserine => O-Phospho-L-homoserine. ATP + L-Homoserine <=> ADP + O-Phospho-L-homoserine (R01771, EC 2.7.1.39). Catalysed by homoserine kinase: thrB (L6Y89_03170).
(5) O-Phospho-L-homoserine => L-Threonine. O-Phospho-L-homoserine + H2O <=> L-Threonine + Orthophosphate (R01466, EC 4.2.3.1). Catalysed by threonine synthase: thrC (L6Y89_03175).

[Serine biosynthesis, glycerate-3P => serine (module M00020, complete in this genome)]
(1) 3-Phospho-D-glycerate <=> 3-Phosphonooxypyruvate. 3-Phospho-D-glycerate + NAD+ <=> 3-Phosphonooxypyruvate + NADH + H+ (R01513, EC 1.1.1.95). Catalysed by D-3-phosphoglycerate dehydrogenase / 2-oxoglutarate reductase: serA (L6Y89_17940).
(2) 3-Phosphonooxypyruvate <=> O-Phospho-L-serine. O-Phospho-L-serine + 2-Oxoglutarate <=> 3-Phosphonooxypyruvate + L-Glutamate (R04173, EC 2.6.1.52). Catalysed by phosphoserine aminotransferase: serC (L6Y89_07330).
(3) O-Phospho-L-serine => L-Serine. O-Phospho-L-serine + H2O <=> L-Serine + Orthophosphate (R00582, EC 3.1.3.3). Catalysed by phosphoserine phosphatase: serB (L6Y89_03070).

[Betaine biosynthesis, choline => betaine (module M00555, complete in this genome)]
(1) Choline => Betaine aldehyde. Choline + Acceptor <=> Betaine aldehyde + Reduced acceptor (R01025, EC 1.1.99.1). Catalysed by choline dehydrogenase: betA (L6Y89_05615).
(2) Betaine aldehyde => Betaine. Betaine aldehyde + NAD+ + H2O <=> Betaine + NADH + 2 H+ (R02565, EC 1.2.1.8). Catalysed by betaine-aldehyde dehydrogenase: betB (L6Y89_05620). Alternatively: Betaine aldehyde + NADP+ + H2O <=> Betaine + NADPH + 2 H+ (R02566, EC 1.2.1.8). Catalysed by betaine-aldehyde dehydrogenase: betB.

[Glycine cleavage system (module M00621, complete in this genome)]
(1) Glycine + Lipoylprotein <=> [Protein]-S8-aminomethyldihydrolipoyllysine + CO2 (R03425, EC 1.4.4.2). Catalysed by glycine cleavage system P protein (glycine dehydrogenase): gcvP (L6Y89_17885).
(2) [Protein]-S8-aminomethyldihydrolipoyllysine + Tetrahydrofolate <=> Dihydrolipoylprotein + 5,10-Methylenetetrahydrofolate + Ammonia (R04125, EC 2.1.2.10). Catalysed by glycine cleavage system T protein (aminomethyltransferase): gcvT (L6Y89_17895).
(3) Dihydrolipoylprotein => Lipoylprotein. Dihydrolipoylprotein + NAD+ <=> Lipoylprotein + NADH + H+ (R03815, EC 1.8.1.4). Catalysed by dihydrolipoyl dehydrogenase: lpdA (L6Y89_03630).
(4) From the substrate of step 2: Glycine + Tetrahydrofolate => Ammonia + 5,10-Methylenetetrahydrofolate. Glycine + Tetrahydrofolate + NAD+ <=> 5,10-Methylenetetrahydrofolate + Ammonia + CO2 + NADH + H+ (R01221, EC 1.4.1.27). Catalysed by glycine cleavage system P protein (glycine dehydrogenase): gcvP; dihydrolipoyl dehydrogenase: lpdA; glycine cleavage system T protein (aminomethyltransferase): gcvT; glycine cleavage system H protein: gcvH (L6Y89_17890).

[Cysteine biosynthesis, homocysteine + serine => cysteine (module M00338, complete in this genome)]
(1) L-Serine + L-Homocysteine => L-Cystathionine. L-Serine + L-Homocysteine <=> L-Cystathionine + H2O (R01290, EC 4.2.1.22). Catalysed by cystathionine beta-synthase: L6Y89_09120.
(2) L-Cystathionine <=> L-Cysteine. L-Cystathionine + H2O <=> L-Cysteine + Ammonia + 2-Oxobutanoate (R01001, EC 4.4.1.1). Catalysed by cystathionine gamma-lyase: L6Y89_09115.

[Further reactions]
  L-Aspartate 4-semialdehyde => L-2,4-Diaminobutanoate. L-Glutamate + L-Aspartate 4-semialdehyde <=> 2-Oxoglutarate + L-2,4-Diaminobutanoate (R06977, EC 2.6.1.76). Catalysed by diaminobutyrate-2-oxoglutarate transaminase: L6Y89_14515.
  Glycine <=> L-Serine. 5,10-Methylenetetrahydrofolate + Glycine + H2O <=> Tetrahydrofolate + L-Serine (R00945, EC 2.1.2.1). Catalysed by glycine hydroxymethyltransferase: L6Y89_16175.
  L-Serine => Pyruvate. L-Serine <=> Pyruvate + Ammonia (R00220, EC 4.3.1.17, 4.3.1.19). Catalysed by L-serine dehydratase: sdaA (L6Y89_12805), L6Y89_17350; threonine dehydratase: tdcB (L6Y89_19255), ilvA (L6Y89_21530).
  L-2,4-Diaminobutanoate => 1,3-Diaminopropane. L-2,4-Diaminobutanoate <=> 1,3-Diaminopropane + CO2 (R07650, EC 4.1.1.86). Catalysed by L-2,4-diaminobutyrate decarboxylase: L6Y89_14520.
  L-Threonine <=> Glycine. L-Threonine <=> Glycine + Acetaldehyde (R00751, EC 4.1.2.48). Catalysed by threonine aldolase: ltaE (L6Y89_07155).
  Glycine <=> L-2-Amino-3-oxobutanoic acid. Acetyl-CoA + Glycine <=> CoA + L-2-Amino-3-oxobutanoic acid (R00371, EC 2.3.1.29). Catalysed by glycine C-acetyltransferase: kbl (L6Y89_00550).
  Aminoacetone => Methylglyoxal. Aminoacetone + H2O + Oxygen <=> Methylglyoxal + Ammonia + Hydrogen peroxide (R02529, EC 1.4.3.21). Catalysed by primary-amine oxidase: tynA (L6Y89_10095).
  Glycine <=> L-Allothreonine. L-Allothreonine <=> Glycine + Acetaldehyde (R06171, EC 4.1.2.48). Catalysed by threonine aldolase: ltaE.
  L-Allothreonine => L-2-Amino-3-oxobutanoic acid. L-Allothreonine + NADP+ <=> L-2-Amino-3-oxobutanoic acid + NADPH + H+ (R10851, EC 1.1.1.381). Catalysed by 3-hydroxy acid dehydrogenase / malonic semialdehyde reductase: ydfG (L6Y89_10035).
  L-Threonine => 2-Oxobutanoate. L-Threonine <=> 2-Oxobutanoate + Ammonia (R00996, EC 4.3.1.19). Catalysed by threonine dehydratase: tdcB, ilvA.
  L-Threonine => L-2-Amino-3-oxobutanoic acid. L-Threonine + NAD+ <=> L-2-Amino-3-oxobutanoic acid + NADH + H+ (R01465, EC 1.1.1.103). Catalysed by threonine 3-dehydrogenase: tdh (L6Y89_00555).
  L-Serine <=> D-Serine (R00589, EC 5.1.1.10). Catalysed by amino-acid racemase: L6Y89_17555.
  D-Serine <=> Pyruvate. D-Serine <=> Pyruvate + Ammonia (R00221, EC 4.3.1.18). Catalysed by D-serine dehydratase: dsdA (L6Y89_00115).
  L-Serine => L-Cysteine. L-Serine + Hydrogen sulfide <=> L-Cysteine + H2O (R00891, EC 4.2.1.22). Catalysed by cystathionine beta-synthase: L6Y89_09120.
  L-Serine => Phosphatidylserine. CDP-diacylglycerol + L-Serine <=> CMP + Phosphatidylserine (R01800, EC 2.7.8.8). Catalysed by CDP-diacylglycerol---serine O-phosphatidyltransferase: pssA (L6Y89_16355).
  L-Serine => L-Tryptophan. L-Serine + Indoleglycerol phosphate <=> L-Tryptophan + D-Glyceraldehyde 3-phosphate + H2O (R02722, EC 4.2.1.20). Catalysed by tryptophan synthase alpha chain: trpA (L6Y89_12005); tryptophan synthase beta chain: trpB (L6Y89_12000).
  D-Glycerate <=> Hydroxypyruvate. D-Glycerate + NAD+ <=> Hydroxypyruvate + NADH + H+ (R01388, EC 1.1.1.81). Catalysed by glyoxylate/hydroxypyruvate/2-ketogluconate reductase: ghrB (L6Y89_00935); glyoxylate/hydroxypyruvate reductase: ghrA (L6Y89_07985).
  D-Glycerate <=> Hydroxypyruvate. D-Glycerate + NADP+ <=> Hydroxypyruvate + NADPH + H+ (R01392, EC 1.1.1.79, 1.1.1.81). Catalysed by glyoxylate/hydroxypyruvate/2-ketogluconate reductase: ghrB; glyoxylate/hydroxypyruvate reductase: ghrA.
  D-Glycerate => 2-Phospho-D-glycerate. D-Glycerate + ATP <=> 2-Phospho-D-glycerate + ADP (R08572, EC 2.7.1.165). Catalysed by glycerate 2-kinase: L6Y89_17295, garK (L6Y89_19270); glycerate 2-kinase: L6Y89_11375.
  2-Phospho-D-glycerate <=> 3-Phospho-D-glycerate (R01518, EC 5.4.2.11, 5.4.2.12). Catalysed by 2,3-bisphosphoglycerate-dependent phosphoglycerate mutase: gpmA (L6Y89_06390); 2,3-bisphosphoglycerate-independent phosphoglycerate mutase: gpmM (L6Y89_00580); 2,3-bisphosphoglycerate-dependent phosphoglycerate mutase: gpmB (L6Y89_03115).

[Modules complete in this genome]
  Serine biosynthesis, glycerate-3P => serine (M00020)
  Cysteine biosynthesis, homocysteine + serine => cysteine (M00338)
  Threonine biosynthesis, aspartate => homoserine => threonine (M00018)
  Betaine biosynthesis, choline => betaine (M00555)
  Glycine cleavage system (M00621)
